Clavibacter michiganensis subsp. michiganensis Cmm_21

Carbohydrate-active enzymes of this genome, by CAZy family (locus or protein name [GenBank protein]).
Taxonomy ID: 33013
Lineage: cellular organisms; Bacteria; Bacillati; Actinomycetota; Actinomycetes; Micrococcales; Microbacteriaceae; Clavibacter; Clavibacter michiganensis
Glycoside Hydrolases (GH) in 61 proteins; GlycosylTransferases (GT) in 49 proteins; Polysaccharide Lyases (PL) in 4 proteins; Carbohydrate Esterases (CE) in 3 proteins; Carbohydrate-Binding Modules (CBM) in 12 proteins

GH1
  PSS89_11730 [WDD27756.1]
  PSS89_00595 [WDD29924.1]
  PSS89_04695 [WDD29352.1]
  PSS89_00660 [WDD28581.1]
GH2
  PSS89_11030 [WDD27623.1]
  PSS89_01950 [WDD28826.1]
  PSS89_01165 [WDD28677.1]
  PSS89_00650 [WDD28579.1]
GH3
  PSS89_00640 [WDD28577.1]
  PSS89_05515 [WDD29505.1]
  PSS89_00570 [WDD28564.1]
  PSS89_01660 [WDD28771.1]
  PSS89_00655 [WDD28580.1]
  PSS89_05045 [WDD29414.1]
  PSS89_00320 [WDD28521.1]
  PSS89_00565 [WDD28563.1]
GH4
  PSS89_01915 [WDD28819.1]
GH5+CBM2
  PSS89_12690 (fragment) [WDD27940.1]
GH5+CBM2+CBM63
  PSS89_15525 [WDD30030.1]
GH10
  PSS89_08785 [WDD27197.1]
  PSS89_00605 [WDD28570.1]
GH13
  PSS89_12445 (TreS) [WDD27893.1]
  PSS89_13130 (fragment) [WDD28019.1]
  PSS89_14565 [WDD28289.1]
  PSS89_07515 (TreY) [WDD29887.1]
  PSS89_07345 [WDD29965.1]
  PSS89_08990 (TreS) [WDD27235.1]
  PSS89_02795 [WDD28986.1]
GH15
  PSS89_04445 [WDD29306.1]
  PSS89_05680 [WDD29537.1]
GH26
  PSS89_14005 [WDD28183.1]
  PSS89_11750 (OpgC) [WDD27760.1]
  PSS89_14000 [WDD28182.1]
GH28
  PSS89_14940 [WDD28359.1]
GH31
  PSS89_00690 (YicI) [WDD28587.1]
  PSS89_01985 [WDD28833.1]
GH32
  PSS89_03265 [WDD29075.1]
GH35
  PSS89_00665 [WDD28582.1]
  PSS89_14045 [WDD28191.1]
GH36
  PSS89_01760 [WDD28791.1]
GH38
  PSS89_01910 [WDD28818.1]
  PSS89_06640 [WDD29720.1]
GH43
  PSS89_11510 [WDD27718.1]
  PSS89_00670 [WDD28583.1]
GH43+CBM91
  PSS89_00710 [WDD28591.1]
GH51
  PSS89_12650 [WDD27932.1]
  PSS89_01730 [WDD28785.1]
GH68
  PSS89_03270 [WDD29076.1]
GH78
  PSS89_00680 [WDD28585.1]
GH95
  PSS89_01575 [WDD29933.1]
GH114
  PSS89_02500 [WDD28931.1]
GH127
  PSS89_04245 [WDD29266.1]
GHnc
  PSS89_01860 [WDD28808.1]
  PSS89_14470 [WDD28273.1]
GT1
  PSS89_02640 [WDD28959.1]
  PSS89_01270 [WDD28696.1]
  PSS89_01065 [WDD28658.1]
GT2
  PSS89_05390 [WDD29481.1]
  PSS89_05460 [WDD29494.1]
  PSS89_11980 [WDD27804.1]
  PSS89_12125 [WDD27832.1]
  PSS89_10865 [WDD27590.1]
  PSS89_08435 [WDD27130.1]
  PSS89_11765 [WDD27763.1]
  PSS89_05405 [WDD29484.1]
  PSS89_14910 [WDD28353.1]
  PSS89_07090 [WDD29806.1]
  PSS89_05415 [WDD29486.1]
  PSS89_05400 [WDD29483.1]
  PSS89_06740 [WDD29740.1]
  PSS89_05385 [WDD29480.1]
GT2+GT2
  PSS89_04410 [WDD29299.1]
GT4
  PSS89_04380 [WDD29293.1]
  PSS89_01415 [WDD28724.1]
  PSS89_08385 [WDD27121.1]
  PSS89_02635 [WDD28958.1]
  PSS89_15390 [WDD28441.1]
  PSS89_08410 [WDD27125.1]
  PSS89_09010 (GlgA) [WDD27239.1]
  PSS89_08980 [WDD27233.1]
  PSS89_13965 [WDD28175.1]
  PSS89_05175 [WDD29439.1]
  PSS89_04370 [WDD29291.1]
  PSS89_03830 [WDD29945.1]
  PSS89_03835 [WDD29187.1]
  PSS89_05340 [WDD29471.1]
GT9
  PSS89_13900 [WDD28164.1]
  PSS89_14020 [WDD28186.1]
  PSS89_13955 [WDD30001.1]
GT20
  PSS89_05745 [WDD29550.1]
GT28
  PSS89_09745 (MurG) [WDD27378.1]
GT35
  PSS89_07350 (GlgP) [WDD29854.1]
GT39
  PSS89_12460 [WDD27896.1]
GT51
  PSS89_04890 [WDD29387.1]
  PSS89_04865 [WDD29383.1]
GT94
  PSS89_04415 [WDD29300.1]
GT119
  PSS89_00105 [WDD28483.1]
  PSS89_09750 (FtsW) [WDD27379.1]
GTnc
  PSS89_08425 [WDD27128.1]
  PSS89_13960 [WDD28174.1]
  PSS89_02865 [WDD28998.1]
  PSS89_06750 [WDD29742.1]
  PSS89_03995 [WDD29218.1]
PL3
  PSS89_00250 [WDD28509.1]
  PSS89_00330 [WDD28523.1]
PLnc
  PSS89_04360 [WDD29289.1]
  PSS89_04355 [WDD29288.1]
CE7
  PSS89_01290 [WDD28700.1]
CE14
  PSS89_11695 (McA) [WDD27749.1]
  PSS89_11360 [WDD27689.1]
CBM22+GH10
  PSS89_08790 [WDD27198.1]
CBM48+GH13
  PSS89_07510 (TreZ) [WDD29886.1]
  PSS89_07520 (GlgX) [WDD29888.1]
  PSS89_07340 (GlgB) [WDD29853.1]
  PSS89_07360 [WDD29856.1]
  PSS89_04070 (GlgX) [WDD29233.1]
CBM50+CBM50+CBM50+GH184
  PSS89_09810 [WDD27391.1]
CBM63
  PSS89_07780 [WDD27009.1]